Cell cycle organisation > cell cycle control > regulation > MuvB/DREAM regulatory complexes > E2F-DP dimer > component E2F
Davidia involucrata, MapMan bin assignment (PLAZA 5.0)

Identifier: 13.1.2.1.4.1
Parent bin: Cell cycle organisation > cell cycle control > regulation > MuvB/DREAM regulatory complexes > E2F-DP dimer

Genes assigned to this bin (5):
Dinv08129 Dinv12323 Dinv17084 Dinv31746 Dinv31835
